Cytoskeleton organisation > microfilament network > actin polymerisation > formin actin filament elongation factor activities
Olea europaea, MapMan bin assignment (PLAZA 5.0)

Identifier: 20.2.2.6
Parent bin: Cytoskeleton organisation > microfilament network > actin polymerisation
Child terms with annotated genes: Cytoskeleton organisation > microfilament network > actin polymerisation > formin actin filament elongation factor activities > group-I formin (15); Cytoskeleton organisation > microfilament network > actin polymerisation > formin actin filament elongation factor activities > group-II formin (4)

Cytoskeleton organisation > microfilament network > actin polymerisation > formin actin filament elongation factor activities > group-I formin (15):
Oeu013861.1 Oeu043367.1 Oeu019126.1 Oeu003679.3 Oeu023735.1 Oeu023238.1 Oeu025660.1 Oeu018522.3 Oeu013302.1 Oeu041246.1 Oeu025402.1 Oeu015864.1 Oeu062623.1 Oeu042890.1 Oeu003562.1

Cytoskeleton organisation > microfilament network > actin polymerisation > formin actin filament elongation factor activities > group-II formin (4):
Oeu016159.1 Oeu021277.1 Oeu032508.2 Oeu046996.2
